Dimethylallyl diphosphate biosynthesis in Saccharomyces cerevisiae x Saccharomyces kudriavzevii VIN7

Class: Isoprenoid biosynthesis. Proteins placed by automatic annotation (unreviewed entries).

Sub-pathway: dimethylallyl diphosphate from isopentenyl diphosphate
Step 1 of 1: isopentenyl-diphosphate Delta-isomerase (EC 5.3.3.2). Genes: VIN7_4923 (H0GPJ9), VIN7_10342 (H0H211)
  isopentenyl diphosphate = dimethylallyl diphosphate [RHEA:23284]
